A KEGG organism pathway
Organism: Cyanidioschyzon merolae (Eukaryotes > Plants > Red algae > Bangiophyceae)
Genes are placed on KEGG's reference pathway by orthology. The organism may not use every step.

Genes
* CYME_CML249C: probable 8-oxoguanine-DNA-glycosylase [K03660; EC 3.2.2.-, 4.2.99.18]
* CYME_CMI230C: similar to endonuclease III [K10773; EC 3.2.2.-, 4.2.99.18]
* CYME_CMD139C: similar to endonuclease III [K10773; EC 3.2.2.-, 4.2.99.18]
* CYME_CMI300C: uracil-DNA-glycosylase [K03648; EC 3.2.2.27]
* CYME_CMP098C: similar to A/G-specific adenine glycosylase [K03575; EC 3.2.2.31]
* CYME_CMG142C: similar to DNA-(apurinic or apyrimidinic site) lyase ARP [K10771; EC 3.1.11.2]
* CYME_CML016C: probable DNA-(apurinic or apyrimidinic site) lyase [K10771; EC 3.1.11.2]
* CYME_CMT469C: probable tyrosyl-DNA phosphodiesterase [K10862; EC 3.1.4.-]
* CYME_CMQ426C: similar to DNA polymerase lambda [K03512; EC 2.7.7.7, 4.2.99.-]
* CYME_CMN199C: DNA polymerase delta, catalytic subunit [K02327; EC 2.7.7.7]
* CYME_CMB052C: DNA polymerase delta, subunit B [K02328]
* CYME_CMT350C: DNA polymerase delta, subunit D [K03505]
* CYME_CMQ098C: DNA polymerase epsilon, catalytic subunit [K02324; EC 2.7.7.7]
* CYME_CMH082C: DNA polymerase epsilon, subunit B [K02325; EC 2.7.7.7]
* CYME_CMR360C: probable DNA polymerase epsilon, subunit C [K02326; EC 2.7.7.7]
* CYME_CMQ472C: similar to chromatin accessibility complex 1 [K03506; EC 2.7.7.7]
* CYME_CMS101C: probable proliferating cell nuclear antigen [K04802]
* CYME_CMR028C: replication factor C subunit 1 [K10754]
* CYME_CML307C: replication factor C subunit 4 [K10755]
* CYME_CMF110C: replication factor C subunit 2 [K10755]
* CYME_CMO145C: replication factor C subunit 5 [K10756]
* CYME_CMP045C: replication factor C subunit 3 [K10756]
* CYME_CMG106C: probable flap structure-specific endonuclease 1 [K04799; EC 3.1.-.-]
* CYME_CMK235C: DNA ligase I [K10747; EC 6.5.1.1, 6.5.1.6, 6.5.1.7]
* CYME_CMP170C: similar to formamidopyrimidine-DNA glycosylase [K10563; EC 3.2.2.23, 4.2.99.18]
* CYME_CMT492C: similar to 3-methyladenine DNA glycosylase AlkA [K01247; EC 3.2.2.21]
* CYME_CMO270C: plant organellar DNA polymerase [K02335; EC 2.7.7.7]

Name of this pathway: Base excision repair - Cyanidioschyzon merolae
KEGG pathway cme03410
Class: Genetic Information Processing > Replication and repair
